Organism: Rubrobacter radiotolerans. Proteins placed by automatic annotation (unreviewed entries).

Sub-pathway: dUMP from dCTP (dUTP route)
Step 2 of 2: dUTP diphosphatase (EC 3.6.1.23). Genes: dut (RradSPS_0380, A0A023X017)
  dUTP + H2O = dUMP + diphosphate + H(+) [RHEA:10248]

Pathway: dUMP biosynthesis (pyrimidine metabolism) in Rubrobacter radiotolerans.
